Organism: Hordeum vulgare
Source: MapMan bin assignment (PLAZA 5.0)

Component MED2/MED29/MED32 (1):
Horvu_MOREX_1H01G216700

Component MED3/MED27 (1):
Horvu_MOREX_3H01G241600

Component MED5/MED24/MED33 (2):
Horvu_MOREX_2H01G114500, Horvu_MOREX_2H01G346300

Component MED14 (2):
Horvu_MOREX_2H01G326900, Horvu_MOREX_5H01G296800

Component MED15 (8):
Horvu_MOREX_2H01G006800, Horvu_MOREX_2H01G669200, Horvu_MOREX_6H01G048300, Horvu_MOREX_6H01G048800, Horvu_MOREX_6H01G134400, Horvu_MOREX_6H01G134800, Horvu_MOREX_7H01G366700, Horvu_MOREX_7H01G715100

Component MED16 (1):
Horvu_MOREX_1H01G281500

Component MED23 (1):
Horvu_MOREX_6H01G453700

MapMan bin: RNA biosynthesis > RNA polymerase II-dependent transcription > transcription co-activation > MEDIATOR complex > tail module
Identifier: 15.3.4.4.3
Parent bin: RNA biosynthesis > RNA polymerase II-dependent transcription > transcription co-activation > MEDIATOR complex
Child terms with annotated genes: RNA biosynthesis > RNA polymerase II-dependent transcription > transcription co-activation > MEDIATOR complex > tail module > component MED2/MED29/MED32 (1); RNA biosynthesis > RNA polymerase II-dependent transcription > transcription co-activation > MEDIATOR complex > tail module > component MED3/MED27 (1); RNA biosynthesis > RNA polymerase II-dependent transcription > transcription co-activation > MEDIATOR complex > tail module > component MED5/MED24/MED33 (2); RNA biosynthesis > RNA polymerase II-dependent transcription > transcription co-activation > MEDIATOR complex > tail module > component MED14 (2); RNA biosynthesis > RNA polymerase II-dependent transcription > transcription co-activation > MEDIATOR complex > tail module > component MED15 (8); RNA biosynthesis > RNA polymerase II-dependent transcription > transcription co-activation > MEDIATOR complex > tail module > component MED16 (1); RNA biosynthesis > RNA polymerase II-dependent transcription > transcription co-activation > MEDIATOR complex > tail module > component MED23 (1)
